Organism: Vibrio inusitatus NBRC 102082. Proteins placed by automatic annotation (unreviewed entries).

Sub-pathway: (4-hydroxyphenyl)pyruvate from prephenate (NAD(+) route)
Step 1 of 1: prephenate dehydrogenase (EC 1.3.1.12); chorismate mutase (EC 5.4.99.5). Genes: VIN01S_14490 (A0A4Y3HUH2)
  prephenate + NAD(+) = 3-(4-hydroxyphenyl)pyruvate + CO2 + NADH [RHEA:13869]
  chorismate = prephenate [RHEA:13897]

Pathway: L-tyrosine biosynthesis (amino-acid biosynthesis) in Vibrio inusitatus NBRC 102082.
